phaeogem Schizocladia ischiensis: phosphatidate metabolism, as a signaling molecule
Organism: Schizocladia ischiensis
4 reactions and 15 genes.

reaction | equation | compartment | EC | gene rule | PMID
1-phosphatidyl-1D-myo-inositol-4,5-bisphosphate inositoltrisphosphohydrolase | a 1-phosphatidyl-1D-myo-inositol 4,5-bisphosphate + H2O => a 1,2-diacyl-sn-glycerol + D-myo-inositol (1,4,5)-trisphosphate + H+ | cytosol | - | (S_ischiensis_contig33_10386_1) or (S_ischiensis_contig1_707_1) or (S_ischiensis_contig94_21008_1) | -
1,2-diacylglycerol kinase (ambiguous) | ATP + a 1,2-diacyl-sn-glycerol => H+ + a phosphatidate + ADP | cytosol | - | (S_ischiensis_contig18_4621_1) or (S_ischiensis_contig29_8675_1) or (S_ischiensis_contig44_13042_1) or (S_ischiensis_contig11_2143_1 and S_ischiensis_contig29_8765_1 and S_ischiensis_contig11_2146_1 and S_ischiensis_contig29_8764_1) or (S_ischiensis_contig11_2143_1) or (S_ischiensis_contig50_14651_1) or (S_ischiensis_contig29_8765_1) or (S_ischiensis_contig11_2146_1) | -
N-acylphosphatidylethanolamine-specific phospholipase D | a phosphatidylcholine + H2O => a phosphatidate + choline + H+ | cytosol | - | S_ischiensis_contig19_5039_1 | -
1,2-diacyl-sn-glycerol 3-phosphate phosphohydrolase | a 1,2-diacyl-sn-glycerol 3-diphosphate + H2O => a phosphatidate + phosphate + H+ | cytosol | - | (S_ischiensis_contig70_18422_1) or (S_ischiensis_contig119_2503_1) or (S_ischiensis_contig6_16293_1) | -

Genes: S_ischiensis_contig33_10386_1, S_ischiensis_contig1_707_1, S_ischiensis_contig94_21008_1, S_ischiensis_contig18_4621_1, S_ischiensis_contig29_8675_1, S_ischiensis_contig44_13042_1, S_ischiensis_contig11_2143_1, S_ischiensis_contig29_8765_1, S_ischiensis_contig11_2146_1, S_ischiensis_contig29_8764_1, S_ischiensis_contig50_14651_1, S_ischiensis_contig19_5039_1, S_ischiensis_contig70_18422_1, S_ischiensis_contig119_2503_1, S_ischiensis_contig6_16293_1